AGORA2 Pantoea agglomerans 3: Glycerophospholipid metabolism (part 1 of 2)
Organism: Pantoea agglomerans 3
189 reactions and 26 genes.
Reactions are grouped by the subsystem they have in other AGORA2 strains.

1. 14-methyl-hexa-decanoyl-ACP[acyl-carrier-protein] transferase (AIHPDCOATA), EC 2.3.1.180
   14-methyl-hexa-decanoyl-ACP + CoA ⇌ acyl carrier protein + fa12coa,Anteiso-C17:0 CoA Anteisoheptadecanoyl-CoA  (cytoplasm)
   Genes: Pantoea_agglomerans_3__.RAST.CDS.3329 or Pantoea_agglomerans_3__.RAST.CDS.1632

2. 2-methylbutanoyl-CoA[acyl-carrier-protein] transferase (2MBCOATA), EC 2.3.1.180
   2-methylbutanoyl-CoA(4-) + acyl carrier protein ⇌ 2-methylbutanoyl-ACP,2-methylbutyryl-ACP + CoA  (cytoplasm)
   Genes: Pantoea_agglomerans_3__.RAST.CDS.1632 or Pantoea_agglomerans_3__.RAST.CDS.3329

3. 12-methyl-tetra-decanoyl-ACP[acyl-carrier-protein] transferase (AIPDCOATA), EC 2.3.1.180
   12-methyl-tetra-decanoyl-ACP + CoA ⇌ acyl carrier protein + fa4coa,Anteiso-C15:0 CoA Anteisopentadecanoyl-CoA  (cytoplasm)
   Genes: Pantoea_agglomerans_3__.RAST.CDS.3329 or Pantoea_agglomerans_3__.RAST.CDS.1632

4. 2-methylpropionyl-CoA[acyl-carrier-protein] transferase (IBCOATA), EC 2.3.1.180
   acyl carrier protein + isobutyryl-CoA(4-) ⇌ 2-methylpropionyl-ACP,isobutyryl-ACP + CoA  (cytoplasm)
   Genes: Pantoea_agglomerans_3__.RAST.CDS.1632 or Pantoea_agglomerans_3__.RAST.CDS.3329

5. 14-methyl-pentadecanoyl-ACP[acyl-carrier-protein] transferase (IHDCOATA), EC 2.3.1.180
   14-methyl-pentadecanoyl-ACP + CoA ⇌ acyl carrier protein + fa6coa,Iso-C16:0 CoA Isohexadecanoyl-CoA  (cytoplasm)
   Genes: Pantoea_agglomerans_3__.RAST.CDS.1632 or Pantoea_agglomerans_3__.RAST.CDS.3329

6. 15-methyl-hexa-decanoyl-ACP[acyl-carrier-protein] transferase (IHPDCOATA), EC 2.3.1.180
   15-methyl-hexa-decanoyl-ACP + CoA ⇌ acyl carrier protein + fa11coa, Iso-C17:0 CoA Isoheptadecanoyl-CoA  (cytoplasm)
   Genes: Pantoea_agglomerans_3__.RAST.CDS.3329 or Pantoea_agglomerans_3__.RAST.CDS.1632

7. 13-methyl-tetra-decanoyl-ACP[acyl-carrier-protein] transferase (IPDCOATA), EC 2.3.1.180
   13-methyl-tetra-decanoyl-ACP + CoA ⇌ acyl carrier protein + fa3coa,Iso-C15:0 CoA Isopentadecanoyl-CoA  (cytoplasm)
   Genes: Pantoea_agglomerans_3__.RAST.CDS.3329 or Pantoea_agglomerans_3__.RAST.CDS.1632

8. 12-methyl-tridecanoyl-ACP[acyl-carrier-protein] transferase (ITDCOATA), EC 2.3.1.180
   12-methyl-tridecanoyl-ACP + CoA ⇌ acyl carrier protein + fa1coa,Iso-C14:0 CoA Isotetradecanoyl-CoA  (cytoplasm)
   Genes: Pantoea_agglomerans_3__.RAST.CDS.3329 or Pantoea_agglomerans_3__.RAST.CDS.1632

9. 3-methylbutanoyl-CoA[acyl-carrier-protein] transferase (IVCOATA), EC 2.3.1.180
   acyl carrier protein + Isovaleryl-CoA ⇌ 3-methylbutanoyl-ACP,isovaleryl-ACP + CoA  (cytoplasm)
   Genes: Pantoea_agglomerans_3__.RAST.CDS.1632 or Pantoea_agglomerans_3__.RAST.CDS.3329

10. hexadecanoyl-ACP[acyl-carrier-protein] transferase (PMTCOATA), EC 2.3.1.180
   CoA + Palmitoyl-ACP (n-C16:0ACP) ⇌ acyl carrier protein + Palmitoyl-CoA (n-C16:0CoA)  (cytoplasm)
   Genes: Pantoea_agglomerans_3__.RAST.CDS.3329 or Pantoea_agglomerans_3__.RAST.CDS.1632

11. stearyl-ACP[acyl-carrier-protein] transferase (STCOATA), EC 2.3.1.180
   CoA + Octadecanoyl-ACP (n-C18:0ACP) ⇌ acyl carrier protein + Stearoyl-CoA (n-C18:0CoA)  (cytoplasm)
   Genes: Pantoea_agglomerans_3__.RAST.CDS.1632 or Pantoea_agglomerans_3__.RAST.CDS.3329

12. tetradecanoyl-ACP[acyl-carrier-protein] transferase (TDCOATA), EC 2.3.1.180
   CoA + Myristoyl-ACP (n-C14:0ACP) ⇌ acyl carrier protein + Tetradecanoyl-CoA (n-C14:0CoA)  (cytoplasm)
   Genes: Pantoea_agglomerans_3__.RAST.CDS.3329 or Pantoea_agglomerans_3__.RAST.CDS.1632

13. myristoyl-1-acylglycerol-3-phosphate O-acyltransferase (ACOAAGPAT140), EC 2.3.1.51
   1-tetradecanoyl-sn-glycerol 3-phosphate + Tetradecanoyl-CoA (n-C14:0CoA) → CoA + 1,2-ditetradecanoyl-sn-glycerol 3-phosphate  (cytoplasm)
   Genes: Pantoea_agglomerans_3__.RAST.CDS.3636

14. CDP-diacylglycerol synthetase (n-C14:0) (DASYN140), EC 2.7.7.41
   CTP + H+ + 1,2-ditetradecanoyl-sn-glycerol 3-phosphate → CDP-1,2-ditetradecanoylglycerol + Diphosphate  (cytoplasm)
   Genes: Pantoea_agglomerans_3__.RAST.CDS.2329

15. CDP-Diacylglycerol pyrophostatase (n-C14:0) (CDAPPA140), EC 3.6.1.26
   CDP-1,2-ditetradecanoylglycerol + H2O → CMP + 2 H+ + 1,2-ditetradecanoyl-sn-glycerol 3-phosphate  (cytoplasm)
   Genes: Pantoea_agglomerans_3__.RAST.CDS.3149 or Pantoea_agglomerans_3__.RAST.CDS.2541

16. Phosphatidylglycerol synthase (n-C14:0) (PGSA140), EC 2.7.8.5
   CDP-1,2-ditetradecanoylglycerol + Glycerol 3-phosphate → CMP + H+ + Phosphatidylglycerophosphate (ditetradecanoyl, n-C14:0)  (cytoplasm)
   Genes: Pantoea_agglomerans_3__.RAST.CDS.1713

17. phosphatidylglycerol phosphate phosphatase (n-C14:0) (PGPP140), EC 3.1.3.27
   H2O + Phosphatidylglycerophosphate (ditetradecanoyl, n-C14:0) → Phosphatidylglycerol (ditetradecanoyl, n-C14:0) + phosphate  (cytoplasm)
   Genes: Pantoea_agglomerans_3__.RAST.CDS.2181 or Pantoea_agglomerans_3__.RAST.CDS.1014

18. myristoyl-cardiolipin synthase (CLPNS140), EC 2.7.8.-
   2 Phosphatidylglycerol (ditetradecanoyl, n-C14:0) ⇌ cardiolipin (tetratetradecanoyl, n-C14:0) + Glycerol  (cytoplasm)
   Genes: Pantoea_agglomerans_3__.RAST.CDS.1923 or Pantoea_agglomerans_3__.RAST.CDS.981

19. palmitoyl-cardiolipin synthase (CLPNS160), EC 2.7.8.-
   2 Phosphatidylglycerol (dihexadecanoyl, n-C16:0) ⇌ cardiolipin (tetrahexadecanoyl, n-C16:0) + Glycerol  (cytoplasm)
   Genes: Pantoea_agglomerans_3__.RAST.CDS.981 or Pantoea_agglomerans_3__.RAST.CDS.1923

20. stearoyl-cardiolipin synthase (CLPNS180), EC 2.7.8.-
   2 Phosphatidylglycerol (dioctadecanoyl, n-C18:0) ⇌ cardiolipin (tetraoctadecanoyl, n-C18:0) + Glycerol  (cytoplasm)
   Genes: Pantoea_agglomerans_3__.RAST.CDS.1923 or Pantoea_agglomerans_3__.RAST.CDS.981

21. anteisopentadecanoyl-cardiolipin synthase (CLPNSAI15), EC 2.7.8.-
   2 Phosphatidylglycerol (12-methyl-tetradecanoyl, anteiso-C15) ⇌ cardiolipin (12-methyl-tetradecanoyl, anteiso-C15) + Glycerol  (cytoplasm)
   Genes: Pantoea_agglomerans_3__.RAST.CDS.981 or Pantoea_agglomerans_3__.RAST.CDS.1923

22. anteisoheptadecanoyl-cardiolipin synthase (CLPNSAI17), EC 2.7.8.-
   2 Phosphatidylglycerol (14-methyl-hexadecanoyl, anteiso-C17) ⇌ cardiolipin (14-methyl-hexadecanoyl, anteiso-C17) + Glycerol  (cytoplasm)
   Genes: Pantoea_agglomerans_3__.RAST.CDS.1923 or Pantoea_agglomerans_3__.RAST.CDS.981

23. isotetradecanoyl-cardiolipin synthase (CLPNSI14), EC 2.7.8.-
   2 Phosphatidylglycerol (12-methyltridecanoyl, iso-C14) ⇌ cardiolipin (12-methyl-tridecanoyl, iso-C14) + Glycerol  (cytoplasm)
   Genes: Pantoea_agglomerans_3__.RAST.CDS.981 or Pantoea_agglomerans_3__.RAST.CDS.1923

24. isopentadecanoyl-cardiolipin synthase (CLPNSI15), EC 2.7.8.-
   2 Phosphatidylglycerol (13-methyltetradecanoyl, iso-C15) ⇌ cardiolipin (13-methyl-tetradecanoyl, iso-C15) + Glycerol  (cytoplasm)
   Genes: Pantoea_agglomerans_3__.RAST.CDS.981 or Pantoea_agglomerans_3__.RAST.CDS.1923

25. isohexadecanoyl-cardiolipin synthase (CLPNSI16), EC 2.7.8.-
   2 Phosphatidylglycerol (14-methylpentadecanoyl, iso-C16) ⇌ cardiolipin (14-methyl-pentadecanoyl, iso-C16) + Glycerol  (cytoplasm)
   Genes: Pantoea_agglomerans_3__.RAST.CDS.981 or Pantoea_agglomerans_3__.RAST.CDS.1923

26. isoheptadecanoyl-cardiolipin synthase (CLPNSI17), EC 2.7.8.-
   2 Phosphatidylglycerol (15-methyl-hexadecanoyl, iso-C17) ⇌ cardiolipin (15-methyl-hexadecanoyl, iso-C17) + Glycerol  (cytoplasm)
   Genes: Pantoea_agglomerans_3__.RAST.CDS.981 or Pantoea_agglomerans_3__.RAST.CDS.1923

27. Glycerol dehydrogenase (GLYCDx), EC 1.1.1.6
   Glycerol + NAD+ → glycerone + H+ + NADH  (cytoplasm)
   Genes: Pantoea_agglomerans_3__.RAST.CDS.658 or Pantoea_agglomerans_3__.RAST.CDS.4038 or Pantoea_agglomerans_3__.RAST.CDS.842

28. dihydroxyacetone kinase (DHAK), EC 2.7.1.29
   ATP + glycerone → ADP + Dihydroxyacetone phosphate + H+  (cytoplasm)
   Genes: Pantoea_agglomerans_3__.RAST.CDS.4053

29. Glycerol-3-Phosphate Dehydrogenase (NAD) (G3PD1), EC 1.1.1.94
   Glycerol 3-phosphate + NAD+ ⇌ Dihydroxyacetone phosphate + H+ + NADH  (cytoplasm)
   Genes: Pantoea_agglomerans_3__.RAST.CDS.3139

30. Glycerol Kinase (GLYK), EC 2.7.1.30
   ATP + Glycerol → ADP + Glycerol 3-phosphate + H+  (cytoplasm)
   Genes: Pantoea_agglomerans_3__.RAST.CDS.3156

31. glycerol-3-phosphate acyltransferase (C12:0) (G3PAT120), EC 2.3.1.15
   Dodecanoyl-ACP (n-C12:0ACP) + Glycerol 3-phosphate → 1-acyl-sn-glycerol 3-phosphate(2-) + acyl carrier protein  (cytoplasm)
   Genes: Pantoea_agglomerans_3__.RAST.CDS.2796 or (Pantoea_agglomerans_3__.RAST.CDS.3610 and Pantoea_agglomerans_3__.RAST.CDS.1634)

32. 1-tetradecanoyl-sn-glycerol 3-phosphate O-acyltransferase (n-C12:0) (AGPAT120), EC 2.3.1.51
   1-acyl-sn-glycerol 3-phosphate(2-) + Dodecanoyl-ACP (n-C12:0ACP) → acyl carrier protein + 1,2-didodecanoyl-sn-glycerol 3-phosphate  (cytoplasm)
   Genes: Pantoea_agglomerans_3__.RAST.CDS.3636

33. CDP-diacylglycerol synthetase (n-C12:0) (DASYN120), EC 2.7.7.41
   CTP + H+ + 1,2-didodecanoyl-sn-glycerol 3-phosphate → CDP-1,2-didodecanoylglycerol + Diphosphate  (cytoplasm)
   Genes: Pantoea_agglomerans_3__.RAST.CDS.2329

34. CDP-Diacylglycerol pyrophostatase (n-C12:0) (CDAPPA120), EC 3.6.1.26
   CDP-1,2-didodecanoylglycerol + H2O → CMP + 2 H+ + 1,2-didodecanoyl-sn-glycerol 3-phosphate  (cytoplasm)
   Genes: Pantoea_agglomerans_3__.RAST.CDS.3149 or Pantoea_agglomerans_3__.RAST.CDS.2541

35. Phosphatidylglycerol synthase (n-C12:0) (PGSA120), EC 2.7.8.5
   CDP-1,2-didodecanoylglycerol + Glycerol 3-phosphate → CMP + H+ + Phosphatidylglycerophosphate (didodecanoyl, n-C12:0)  (cytoplasm)
   Genes: Pantoea_agglomerans_3__.RAST.CDS.1713

36. phosphatidylglycerol phosphate phosphatase (n-C14:0) (PGPP120), EC 3.1.3.27
   H2O + Phosphatidylglycerophosphate (didodecanoyl, n-C12:0) → Phosphatidylglycerol (didodecanoyl, n-C12:0) + phosphate  (cytoplasm)
   Genes: Pantoea_agglomerans_3__.RAST.CDS.2181 or Pantoea_agglomerans_3__.RAST.CDS.1014

37. Phosphatidylserine syntase (n-C12:0) (PSSA120), EC 2.7.8.8
   CDP-1,2-didodecanoylglycerol + L-serine → CMP + H+ + phosphatidylserine (didodecanoyl, n-C12:0)  (cytoplasm)
   Genes: Pantoea_agglomerans_3__.RAST.CDS.135

38. Phosphatidylserine decarboxylase (n-C12:0) (PSD120), EC 4.1.1.65
   H+ + phosphatidylserine (didodecanoyl, n-C12:0) → CO2 + phosphatidylethanolamine (didodecanoyl, n-C12:0)  (cytoplasm)
   Genes: Pantoea_agglomerans_3__.RAST.CDS.3498

39. Lysophospholipase L1 (2-acylglycerophosphotidate, n-C12:0) (LPLIPAL1A120), EC 3.1.1.5
   1-acyl-sn-glycerol 3-phosphate(2-) + H2O → laurate + Glycerol 3-phosphate + H+  (cytoplasm)
   Genes: Pantoea_agglomerans_3__.RAST.CDS.2876

40. glycerol-3-phosphate acyltransferase (C14:0) (G3PAT140), EC 2.3.1.15
   Glycerol 3-phosphate + Myristoyl-ACP (n-C14:0ACP) → 1-tetradecanoyl-sn-glycerol 3-phosphate + acyl carrier protein  (cytoplasm)
   Genes: Pantoea_agglomerans_3__.RAST.CDS.2796 or (Pantoea_agglomerans_3__.RAST.CDS.3610 and Pantoea_agglomerans_3__.RAST.CDS.1634)

41. 1-tetradecanoyl-sn-glycerol 3-phosphate O-acyltransferase (n-C14:0) (AGPAT140), EC 2.3.1.51
   1-tetradecanoyl-sn-glycerol 3-phosphate + Myristoyl-ACP (n-C14:0ACP) → acyl carrier protein + 1,2-ditetradecanoyl-sn-glycerol 3-phosphate  (cytoplasm)
   Genes: Pantoea_agglomerans_3__.RAST.CDS.3636

42. Lysophospholipase L1 (2-acylglycerophosphotidate, n-C14:0) (LPLIPAL1A140), EC 3.1.1.5
   1-tetradecanoyl-sn-glycerol 3-phosphate + H2O → Glycerol 3-phosphate + H+ + tetradecanoate (n-C14:0)  (cytoplasm)
   Genes: Pantoea_agglomerans_3__.RAST.CDS.2876

43. glycerol-3-phosphate acyltransferase (C14:1) (G3PAT141), EC 2.3.1.15
   Glycerol 3-phosphate + cis-tetradec-7-enoyl-[acyl-carrier protein] (n-C14:1) → 1-tetradec-7-enoyl-sn-glycerol 3-phosphate + acyl carrier protein  (cytoplasm)
   Genes: Pantoea_agglomerans_3__.RAST.CDS.2796 or (Pantoea_agglomerans_3__.RAST.CDS.3610 and Pantoea_agglomerans_3__.RAST.CDS.1634)

44. 1-tetradec-7-enoyl-sn-glycerol 3-phosphate O-acyltransferase (n-C14:1) (AGPAT141), EC 2.3.1.51
   1-tetradec-7-enoyl-sn-glycerol 3-phosphate + cis-tetradec-7-enoyl-[acyl-carrier protein] (n-C14:1) → acyl carrier protein + 1,2-ditetradec-7-enoyl-sn-glycerol 3-phosphate  (cytoplasm)
   Genes: Pantoea_agglomerans_3__.RAST.CDS.3636

45. CDP-diacylglycerol synthetase (n-C14:1) (DASYN141), EC 2.7.7.41
   CTP + H+ + 1,2-ditetradec-7-enoyl-sn-glycerol 3-phosphate → CDP-1,2-ditetradec-7-enoylglycerol + Diphosphate  (cytoplasm)
   Genes: Pantoea_agglomerans_3__.RAST.CDS.2329

46. CDP-Diacylglycerol pyrophostatase (n-C14:1) (CDAPPA141), EC 3.6.1.26
   CDP-1,2-ditetradec-7-enoylglycerol + H2O → CMP + 2 H+ + 1,2-ditetradec-7-enoyl-sn-glycerol 3-phosphate  (cytoplasm)
   Genes: Pantoea_agglomerans_3__.RAST.CDS.3149 or Pantoea_agglomerans_3__.RAST.CDS.2541

47. Phosphatidylglycerol synthase (n-C14:1) (PGSA141), EC 2.7.8.5
   CDP-1,2-ditetradec-7-enoylglycerol + Glycerol 3-phosphate → CMP + H+ + Phosphatidylglycerophosphate (ditetradec-7-enoyl, n-C14:1)  (cytoplasm)
   Genes: Pantoea_agglomerans_3__.RAST.CDS.1713

48. phosphatidylglycerol phosphate phosphatase (n-C14:1) (PGPP141), EC 3.1.3.27
   H2O + Phosphatidylglycerophosphate (ditetradec-7-enoyl, n-C14:1) → Phosphatidylglycerol (ditetradec-7-enoyl, n-C14:1) + phosphate  (cytoplasm)
   Genes: Pantoea_agglomerans_3__.RAST.CDS.2181 or Pantoea_agglomerans_3__.RAST.CDS.1014

49. Phosphatidylserine syntase (n-C14:1) (PSSA141), EC 2.7.8.8
   CDP-1,2-ditetradec-7-enoylglycerol + L-serine → CMP + H+ + phosphatidylserine (ditetradec-7-enoyl, n-C14:1)  (cytoplasm)
   Genes: Pantoea_agglomerans_3__.RAST.CDS.135

50. Phosphatidylserine decarboxylase (n-C14:1) (PSD141), EC 4.1.1.65
   H+ + phosphatidylserine (ditetradec-7-enoyl, n-C14:1) → CO2 + phosphatidylethanolamine (ditetradec-7-enoyl, n-C14:1)  (cytoplasm)
   Genes: Pantoea_agglomerans_3__.RAST.CDS.3498

51. Lysophospholipase L1 (2-acylglycerophosphotidate, n-C14:1) (LPLIPAL1A141), EC 3.1.1.5
   1-tetradec-7-enoyl-sn-glycerol 3-phosphate + H2O → Glycerol 3-phosphate + H+ + tetradecenoate (n-C14:1)  (cytoplasm)
   Genes: Pantoea_agglomerans_3__.RAST.CDS.2876

52. glycerol-3-phosphate acyltransferase (C16:0) (G3PAT160), EC 2.3.1.15
   Glycerol 3-phosphate + Palmitoyl-ACP (n-C16:0ACP) → 1-hexadecanoyl-sn-glycerol 3-phosphate + acyl carrier protein  (cytoplasm)
   Genes: Pantoea_agglomerans_3__.RAST.CDS.2796 or (Pantoea_agglomerans_3__.RAST.CDS.1634 and Pantoea_agglomerans_3__.RAST.CDS.3610)

53. palmitoyl-1-acylglycerol-3-phosphate O-acyltransferase (ACOAAGPAT160), EC 2.3.1.51
   1-hexadecanoyl-sn-glycerol 3-phosphate + Palmitoyl-CoA (n-C16:0CoA) → CoA + 1,2-dihexadecanoyl-sn-glycerol 3-phosphate  (cytoplasm)
   Genes: Pantoea_agglomerans_3__.RAST.CDS.3636

54. CDP-diacylglycerol synthetase (n-C16:0) (DASYN160), EC 2.7.7.41
   CTP + H+ + 1,2-dihexadecanoyl-sn-glycerol 3-phosphate → CDP-1,2-dihexadecanoylglycerol + Diphosphate  (cytoplasm)
   Genes: Pantoea_agglomerans_3__.RAST.CDS.2329

55. CDP-Diacylglycerol pyrophostatase (n-C16:0) (CDAPPA160), EC 3.6.1.26
   CDP-1,2-dihexadecanoylglycerol + H2O → CMP + 2 H+ + 1,2-dihexadecanoyl-sn-glycerol 3-phosphate  (cytoplasm)
   Genes: Pantoea_agglomerans_3__.RAST.CDS.2541 or Pantoea_agglomerans_3__.RAST.CDS.3149

56. Phosphatidylglycerol synthase (n-C16:0) (PGSA160), EC 2.7.8.5
   CDP-1,2-dihexadecanoylglycerol + Glycerol 3-phosphate → CMP + H+ + Phosphatidylglycerophosphate (dihexadecanoyl, n-C16:0)  (cytoplasm)
   Genes: Pantoea_agglomerans_3__.RAST.CDS.1713

57. phosphatidylglycerol phosphate phosphatase (n-C16:0) (PGPP160), EC 3.1.3.27
   H2O + Phosphatidylglycerophosphate (dihexadecanoyl, n-C16:0) → Phosphatidylglycerol (dihexadecanoyl, n-C16:0) + phosphate  (cytoplasm)
   Genes: Pantoea_agglomerans_3__.RAST.CDS.2181 or Pantoea_agglomerans_3__.RAST.CDS.1014

58. Phosphatidylserine syntase (n-C16:0) (PSSA160), EC 2.7.8.8
   CDP-1,2-dihexadecanoylglycerol + L-serine → CMP + H+ + phosphatidylserine (dihexadecanoyl, n-C16:0)  (cytoplasm)
   Genes: Pantoea_agglomerans_3__.RAST.CDS.135

59. Phosphatidylserine decarboxylase (n-C16:0) (PSD160), EC 4.1.1.65
   H+ + phosphatidylserine (dihexadecanoyl, n-C16:0) → CO2 + phosphatidylethanolamine (dihexadecanoyl, n-C16:0)  (cytoplasm)
   Genes: Pantoea_agglomerans_3__.RAST.CDS.3498

60. 1-hexadecanoyl-sn-glycerol 3-phosphate O-acyltransferase (n-C16:0) (AGPAT160), EC 2.3.1.51
   1-hexadecanoyl-sn-glycerol 3-phosphate + Palmitoyl-ACP (n-C16:0ACP) → acyl carrier protein + 1,2-dihexadecanoyl-sn-glycerol 3-phosphate  (cytoplasm)
   Genes: Pantoea_agglomerans_3__.RAST.CDS.3636

61. Lysophospholipase L1 (2-acylglycerophosphotidate, n-C16:0) (LPLIPAL1A160), EC 3.1.1.5
   1-hexadecanoyl-sn-glycerol 3-phosphate + H2O → Glycerol 3-phosphate + H+ + Hexadecanoate (n-C16:0)  (cytoplasm)
   Genes: Pantoea_agglomerans_3__.RAST.CDS.2876

62. glycerol-3-phosphate acyltransferase (C16:1) (G3PAT161), EC 2.3.1.15
   Glycerol 3-phosphate + cis-hexadec-9-enoyl-[acyl-carrier protein] (n-C16:1) → 1-hexadec-9-enoyl-sn-glycerol 3-phosphate + acyl carrier protein  (cytoplasm)
   Genes: Pantoea_agglomerans_3__.RAST.CDS.2796 or (Pantoea_agglomerans_3__.RAST.CDS.1634 and Pantoea_agglomerans_3__.RAST.CDS.3610)

63. 1-hexadec-7-enoyl-sn-glycerol 3-phosphate O-acyltransferase (n-C16:1) (AGPAT161), EC 2.3.1.51
   1-hexadec-9-enoyl-sn-glycerol 3-phosphate + cis-hexadec-9-enoyl-[acyl-carrier protein] (n-C16:1) → acyl carrier protein + 1,2-dihexadec-9-enoyl-sn-glycerol 3-phosphate  (cytoplasm)
   Genes: Pantoea_agglomerans_3__.RAST.CDS.3636

64. CDP-diacylglycerol synthetase (n-C16:1) (DASYN161), EC 2.7.7.41
   CTP + H+ + 1,2-dihexadec-9-enoyl-sn-glycerol 3-phosphate → CDP-1,2-dihexadec-9-enoylglycerol + Diphosphate  (cytoplasm)
   Genes: Pantoea_agglomerans_3__.RAST.CDS.2329

65. CDP-Diacylglycerol pyrophostatase (n-C16:1) (CDAPPA161), EC 3.6.1.26
   CDP-1,2-dihexadec-9-enoylglycerol + H2O → CMP + 2 H+ + 1,2-dihexadec-9-enoyl-sn-glycerol 3-phosphate  (cytoplasm)
   Genes: Pantoea_agglomerans_3__.RAST.CDS.2541 or Pantoea_agglomerans_3__.RAST.CDS.3149

66. Phosphatidylglycerol synthase (n-C16:1) (PGSA161), EC 2.7.8.5
   CDP-1,2-dihexadec-9-enoylglycerol + Glycerol 3-phosphate → CMP + H+ + Phosphatidylglycerophosphate (dihexadec-9-enoyl, n-C16:1)  (cytoplasm)
   Genes: Pantoea_agglomerans_3__.RAST.CDS.1713

67. phosphatidylglycerol phosphate phosphatase (n-C16:1) (PGPP161), EC 3.1.3.27
   H2O + Phosphatidylglycerophosphate (dihexadec-9-enoyl, n-C16:1) → Phosphatidylglycerol (dihexadec-9-enoyl, n-C16:1) + phosphate  (cytoplasm)
   Genes: Pantoea_agglomerans_3__.RAST.CDS.2181 or Pantoea_agglomerans_3__.RAST.CDS.1014

68. Phosphatidylserine syntase (n-C16:1) (PSSA161), EC 2.7.8.8
   CDP-1,2-dihexadec-9-enoylglycerol + L-serine → CMP + H+ + phosphatidylserine (dihexadec-9-enoyl, n-C16:1)  (cytoplasm)
   Genes: Pantoea_agglomerans_3__.RAST.CDS.135

69. Phosphatidylserine decarboxylase (n-C16:1) (PSD161), EC 4.1.1.65
   H+ + phosphatidylserine (dihexadec-9-enoyl, n-C16:1) → CO2 + phosphatidylethanolamine (dihexadec-9enoyl, n-C16:1)  (cytoplasm)
   Genes: Pantoea_agglomerans_3__.RAST.CDS.3498

70. Lysophospholipase L1 (2-acylglycerophosphotidate, n-C16:1) (LPLIPAL1A161), EC 3.1.1.5
   1-hexadec-9-enoyl-sn-glycerol 3-phosphate + H2O → Glycerol 3-phosphate + H+ + Hexadecenoate (n-C16:1)  (cytoplasm)
   Genes: Pantoea_agglomerans_3__.RAST.CDS.2876

71. glycerol-3-phosphate acyltransferase (C18:0) (G3PAT180), EC 2.3.1.15
   Glycerol 3-phosphate + Octadecanoyl-ACP (n-C18:0ACP) → 1-octadecanoyl-sn-glycerol 3-phosphate + acyl carrier protein  (cytoplasm)
   Genes: Pantoea_agglomerans_3__.RAST.CDS.2796 or (Pantoea_agglomerans_3__.RAST.CDS.3610 and Pantoea_agglomerans_3__.RAST.CDS.1634)

72. stearoyl-1-acylglycerol-3-phosphate O-acyltransferase (ACOAAGPAT180), EC 2.3.1.51
   1-octadecanoyl-sn-glycerol 3-phosphate + Stearoyl-CoA (n-C18:0CoA) → CoA + 1,2-dioctadecanoyl-sn-glycerol 3-phosphate  (cytoplasm)
   Genes: Pantoea_agglomerans_3__.RAST.CDS.3636

73. CDP-diacylglycerol synthetase (n-C18:0) (DASYN180), EC 2.7.7.41
   CTP + H+ + 1,2-dioctadecanoyl-sn-glycerol 3-phosphate → CDP-1,2-dioctadecanoylglycerol + Diphosphate  (cytoplasm)
   Genes: Pantoea_agglomerans_3__.RAST.CDS.2329

74. CDP-Diacylglycerol pyrophostatase (n-C18:0) (CDAPPA180), EC 3.6.1.26
   CDP-1,2-dioctadecanoylglycerol + H2O → CMP + 2 H+ + 1,2-dioctadecanoyl-sn-glycerol 3-phosphate  (cytoplasm)
   Genes: Pantoea_agglomerans_3__.RAST.CDS.3149 or Pantoea_agglomerans_3__.RAST.CDS.2541

75. Phosphatidylglycerol synthase (n-C18:0) (PGSA180), EC 2.7.8.5
   CDP-1,2-dioctadecanoylglycerol + Glycerol 3-phosphate → CMP + H+ + Phosphatidylglycerophosphate (dioctadecanoyl, n-C18:0)  (cytoplasm)
   Genes: Pantoea_agglomerans_3__.RAST.CDS.1713

76. phosphatidylglycerol phosphate phosphatase (n-C18:0) (PGPP180), EC 3.1.3.27
   H2O + Phosphatidylglycerophosphate (dioctadecanoyl, n-C18:0) → Phosphatidylglycerol (dioctadecanoyl, n-C18:0) + phosphate  (cytoplasm)
   Genes: Pantoea_agglomerans_3__.RAST.CDS.2181 or Pantoea_agglomerans_3__.RAST.CDS.1014

77. Phosphatidylserine syntase (n-C18:0) (PSSA180), EC 2.7.8.8
   CDP-1,2-dioctadecanoylglycerol + L-serine → CMP + H+ + phosphatidylserine (dioctadecanoyl, n-C18:0)  (cytoplasm)
   Genes: Pantoea_agglomerans_3__.RAST.CDS.135

78. Phosphatidylserine decarboxylase (n-C18:0) (PSD180), EC 4.1.1.65
   H+ + phosphatidylserine (dioctadecanoyl, n-C18:0) → CO2 + phosphatidylethanolamine (dioctadecanoyl, n-C18:0)  (cytoplasm)
   Genes: Pantoea_agglomerans_3__.RAST.CDS.3498

79. 1-octadecanoyl-sn-glycerol 3-phosphate O-acyltransferase (n-C18:0) (AGPAT180), EC 2.3.1.51
   1-octadecanoyl-sn-glycerol 3-phosphate + Octadecanoyl-ACP (n-C18:0ACP) → acyl carrier protein + 1,2-dioctadecanoyl-sn-glycerol 3-phosphate  (cytoplasm)
   Genes: Pantoea_agglomerans_3__.RAST.CDS.3636

80. Lysophospholipase L1 (2-acylglycerophosphotidate, n-C18:0) (LPLIPAL1A180), EC 3.1.1.5
   1-octadecanoyl-sn-glycerol 3-phosphate + H2O → Glycerol 3-phosphate + H+ + octadecanoate (n-C18:0)  (cytoplasm)
   Genes: Pantoea_agglomerans_3__.RAST.CDS.2876

81. glycerol-3-phosphate acyltransferase (C18:1) (G3PAT181), EC 2.3.1.15
   Glycerol 3-phosphate + cis-octadec-11-enoyl-[acyl-carrier protein] (n-C18:1) → 1-octadec-11-enoyl-sn-glycerol 3-phosphate + acyl carrier protein  (cytoplasm)
   Genes: Pantoea_agglomerans_3__.RAST.CDS.2796 or (Pantoea_agglomerans_3__.RAST.CDS.3610 and Pantoea_agglomerans_3__.RAST.CDS.1634)

82. 1-octadec-7-enoyl-sn-glycerol 3-phosphate O-acyltransferase (n-C18:1) (AGPAT181), EC 2.3.1.51
   1-octadec-11-enoyl-sn-glycerol 3-phosphate + cis-octadec-11-enoyl-[acyl-carrier protein] (n-C18:1) → acyl carrier protein + 1,2-dioctadec-11-enoyl-sn-glycerol 3-phosphate  (cytoplasm)
   Genes: Pantoea_agglomerans_3__.RAST.CDS.3636

83. CDP-diacylglycerol synthetase (n-C18:1) (DASYN181), EC 2.7.7.41
   CTP + H+ + 1,2-dioctadec-11-enoyl-sn-glycerol 3-phosphate → CDP-1,2-dioctadec-11-enoylglycerol + Diphosphate  (cytoplasm)
   Genes: Pantoea_agglomerans_3__.RAST.CDS.2329

84. CDP-Diacylglycerol pyrophostatase (n-C18:1) (CDAPPA181), EC 3.6.1.26
   CDP-1,2-dioctadec-11-enoylglycerol + H2O → CMP + 2 H+ + 1,2-dioctadec-11-enoyl-sn-glycerol 3-phosphate  (cytoplasm)
   Genes: Pantoea_agglomerans_3__.RAST.CDS.2541 or Pantoea_agglomerans_3__.RAST.CDS.3149

85. Phosphatidylglycerol synthase (n-C18:1) (PGSA181), EC 2.7.8.5
   CDP-1,2-dioctadec-11-enoylglycerol + Glycerol 3-phosphate → CMP + H+ + Phosphatidylglycerophosphate (dioctadec-11-enoyl, n-C18:1)  (cytoplasm)
   Genes: Pantoea_agglomerans_3__.RAST.CDS.1713

86. phosphatidylglycerol phosphate phosphatase (n-C18:1) (PGPP181), EC 3.1.3.27
   H2O + Phosphatidylglycerophosphate (dioctadec-11-enoyl, n-C18:1) → Phosphatidylglycerol (dioctadec-11-enoyl, n-C18:1) + phosphate  (cytoplasm)
   Genes: Pantoea_agglomerans_3__.RAST.CDS.2181 or Pantoea_agglomerans_3__.RAST.CDS.1014

87. Phosphatidylserine syntase (n-C18:1) (PSSA181), EC 2.7.8.8
   CDP-1,2-dioctadec-11-enoylglycerol + L-serine → CMP + H+ + phosphatidylserine (dioctadec-11-enoyl, n-C18:1)  (cytoplasm)
   Genes: Pantoea_agglomerans_3__.RAST.CDS.135

88. Phosphatidylserine decarboxylase (n-C18:1) (PSD181), EC 4.1.1.65
   H+ + phosphatidylserine (dioctadec-11-enoyl, n-C18:1) → CO2 + phosphatidylethanolamine (dioctadec-11-enoyl, n-C18:1)  (cytoplasm)
   Genes: Pantoea_agglomerans_3__.RAST.CDS.3498

89. Lysophospholipase L1 (2-acylglycerophosphotidate, n-C18:1) (LPLIPAL1A181), EC 3.1.1.5
   1-octadec-11-enoyl-sn-glycerol 3-phosphate + H2O → Glycerol 3-phosphate + H+ + octadecenoate (n-C18:1)  (cytoplasm)
   Genes: Pantoea_agglomerans_3__.RAST.CDS.2876

90. anteisopentadecanoyl-glycerol-3-phosphate O-acyltransferase (G3PATAI15), EC 2.3.1.15
   fa4coa,Anteiso-C15:0 CoA Anteisopentadecanoyl-CoA + Glycerol 3-phosphate + H+ → 1-anteisopentadecanoyl-sn-glycerol 3-phosphate (12-methyl-tetradecanoyl, anteiso-C15) + CoA  (cytoplasm)
   Genes: Pantoea_agglomerans_3__.RAST.CDS.2796 or (Pantoea_agglomerans_3__.RAST.CDS.1634 and Pantoea_agglomerans_3__.RAST.CDS.3610)

91. anteisopentadecanoyl-1-acylglycerol-3-phosphate O-acyltransferase (ACOAAGPATAI15), EC 2.3.1.51
   1-anteisopentadecanoyl-sn-glycerol 3-phosphate (12-methyl-tetradecanoyl, anteiso-C15) + fa4coa,Anteiso-C15:0 CoA Anteisopentadecanoyl-CoA → CoA + H+ + 1,2-dianteisopentadecanoyl-sn-glycerol 3-phosphate (12-methyl-tetradecanoyl, anteiso-C15)  (cytoplasm)
   Genes: Pantoea_agglomerans_3__.RAST.CDS.3636

92. anteisopentadecanoyl-phosphatidate cytidylyltransferase (DASYNAI15), EC 2.7.7.41
   CTP + H+ + 1,2-dianteisopentadecanoyl-sn-glycerol 3-phosphate (12-methyl-tetradecanoyl, anteiso-C15) → CDP-1,2-dianteisopentadecanoylglycerol (12-methyl-tetradecanoyl, anteiso-C15) + Diphosphate  (cytoplasm)
   Genes: Pantoea_agglomerans_3__.RAST.CDS.2329

93. anteisopentadecanoyl-CDPdiacylglycerolsn-glycerol-3-phosphate 3-phosphatidyltransferase (PGSAAI15), EC 2.7.8.5
   CDP-1,2-dianteisopentadecanoylglycerol (12-methyl-tetradecanoyl, anteiso-C15) + Glycerol 3-phosphate → CMP + H+ + Phosphatidylglycerophosphate (12-methyl-tetradecanoyl, anteiso-C15)  (cytoplasm)
   Genes: Pantoea_agglomerans_3__.RAST.CDS.1713

94. anteisopentadecanoyl-Phosphatidylglycerophosphate phosphohydrolase (PGPPAI15), EC 3.1.3.27
   H2O + Phosphatidylglycerophosphate (12-methyl-tetradecanoyl, anteiso-C15) → Phosphatidylglycerol (12-methyl-tetradecanoyl, anteiso-C15) + phosphate  (cytoplasm)
   Genes: Pantoea_agglomerans_3__.RAST.CDS.2181 or Pantoea_agglomerans_3__.RAST.CDS.1014

95. anteisopentadecanoyl-CDPdiacylglycerol-serine O-phosphatidyltransferase (PSSAAI15), EC 2.7.8.8
   CDP-1,2-dianteisopentadecanoylglycerol (12-methyl-tetradecanoyl, anteiso-C15) + L-serine → CMP + H+ + Phosphatidylserine (12-methyl-tetradecanoyl, anteiso-C15)  (cytoplasm)
   Genes: Pantoea_agglomerans_3__.RAST.CDS.135

96. anteisopentadecanoyl-phosphatidylserine decarboxylase (PSDAI15), EC 4.1.1.65
   H+ + Phosphatidylserine (12-methyl-tetradecanoyl, anteiso-C15) → CO2 + Phosphatidylethanolamine (12-methyl-tetradecanoyl, anteiso-C15)  (cytoplasm)
   Genes: Pantoea_agglomerans_3__.RAST.CDS.3498